One subsystem of Gut microbiome atlas model msp_0508, a genome-scale metabolic model of unclassified Bacteroidales (metagenomic species pangenome msp_0508): 5 reactions.
The model file names no subsystems; reactions are grouped by the subsystem or pathway that their identifiers have in BiGG, VMH, KEGG or MetaCyc, so a group may be only a fragment of its pathway.

- 4-Carboxy-4-hydroxy-2-oxoadipate -> Pyruvate + Oxaloacetate in the cytosol. 4-Hydroxy-4-carboxymethyl-2-oxoglutarate pyruvate-lyase (EC 4.1.3.17), no gene assigned.
- 2 Pyruvate -> Parapyruvate in the cytosol. 4-Hydroxy-4-methyl-2-oxoglutarate pyruvate-lyase (EC 4.1.3.17), no gene assigned.
- O2 + Catechol -> H+ + 2-Hydroxymuconic semialdehyde in the cytosol. Catechol:oxygen 2,3-oxidoreductase(decyclizing) (EC 1.13.11.2), no gene assigned.
- H2O + 2-Hydroxymuconic semialdehyde -> Formate + H+ + Oxopent-4-enoate in the cytosol. 2-hydroxymuconic semi-aldehyde (EC 3.7.1.9), no gene assigned.
- NADH + H+ + 3-Ketopimelyl-CoA -> NAD + 3-Hydroxypimelyl-CoA in the cytosol. 3-hydroxypimeloyl-CoA:NAD+ oxidoreductase (EC 1.1.1.259), no gene assigned.

Subsystem: Benzoate degradation